Organism: Oryza sativa ssp. japonica
Source: MapMan bin assignment (PLAZA 5.0)

Subgroup 1 (87):
LOC107275352, LOC107275999, LOC107276247, LOC107278453, LOC107280253, LOC4323897, LOC4323911, LOC4324241, LOC4324302, LOC4324664, LOC4324770, LOC4324801, LOC4324828, LOC4325181, LOC4325992, LOC4326577, LOC4326726, LOC4327303, LOC4327362, LOC4327399, LOC4327813, LOC4327821, LOC4327914, LOC4328551, LOC4328985,
LOC4330001, LOC4330027, LOC4330121, LOC4330397, LOC4330632, LOC4330950, LOC4331584, LOC4332651, LOC4333315, LOC4333934, LOC4334260, LOC4336055, LOC4336355, LOC4336407, LOC4336500, LOC4336834, LOC4336841, LOC4337756, LOC4339005, LOC4339167, LOC4339490, LOC4339548, LOC4339902, LOC4340430, LOC4340520,
LOC4340683, LOC4341475, LOC4341607, LOC4341850, LOC4343245, LOC4343302, LOC4343580, LOC4343977, LOC4343988, LOC4344354, LOC4344665, LOC4345070, LOC4345652, LOC4345661, LOC4345885, LOC4346246, LOC4346379, LOC4346997, LOC4347679, LOC4348906, LOC4349657, LOC4349938, LOC4350036, LOC4350727, LOC4351131,
LOC4351184, LOC4351379, LOC4352559, LOC4352588, LOC9266213, LOC9270835, LOC9271088, LOC9272330, LOC9272333, LOC9272494, LOC9272734, OsMYB3R-1

Subgroup 2 (32):
- LOC4325363 (TSL-kinase interacting protein 1)
- LOC136357473 (protein RADIALIS-like 3)
- LOC4338925 (transcription factor DIVARICATA)
- LOC4339715 (protein RADIALIS-like 3)
- LOC107277648 (protein RADIALIS-like 3)
- MYBS2 (transcription factor MYBS2-like)
- OsTCL1
- LOC4344664 (transcription factor MYBS3-like)
- LOC4349385 (transcription factor MYBS3-like)
- LOC4327305 (transcription factor MYBS3-like)
- LOC4344015 (TSL-kinase interacting protein 1)
- LOC4339780 (transcription factor MYBS3-like)
- LOC4324820 (transcription factor DIVARICATA)
- LOC4326605 (protein RADIALIS-like 2)
- LOC107277982 (protein RADIALIS-like 3)
- LOC107275704 (protein RADIALIS-like 3)
- LOC107277348 (protein RADIALIS-like 3)
- LOC107278186 (protein RADIALIS-like 3)
- LOC4329631 (uncharacterized LOC4329631)
- LOC4330464 (protein RADIALIS-like 3)
- LOC4338957 (transcription factor DIVARICATA)
- LOC4332208 (TSL-kinase interacting protein 1)
- LOC4326766 (transcription factor MYBS3-like)
- LOC4344711 (transcription factor MAMYB)
- LOC4337399 (transcription factor SRM1)
- LOC4324783 (transcription factor DIVARICATA)
- LOC107275743 (protein RADIALIS-like 3)
- LOC4325454 (transcription factor DIVARICATA)
- LOC4338039 (transcription factor MYBS3-like)
- LOC107275902 (transcription factor SRM1)
- LOC4324094 (transcription factor MYBS3-like)
- LOC4344650 (transcription factor MYBS3-like)

Subgroup 3 (38):
LOC4334229, LOC4341235, LOC4345340, LOC4344327, LOC4339151, LOC4337318, LOC4352661, LOC4332704, LOC4326224, LOC4336872, LOC4334216, LOC4332726, LOC107276474, LOC4340977, LOC9269134, LOC9267033, LOC4328249, LOC4326363, LOC4328426, LOC4349554, LOC4328460, LOC4341499, LOC4342269, LOC4336691, LOC9266350,
LOC4341803, LOC4346660, LOC4346973, LOC4344718, PHR2, LOC4329184, LOC4346661, Os03g0241001, LOC4345659, LOC4330431, LOC4341774, LOC4339175, LOC4341990

Subgroup 4 (9):
- LOC4341799 (protein REVEILLE 6)
- LOC4336779 (uncharacterized LOC4336779)
- LOC9272080 (protein REVEILLE 6)
- LOC4330349 (protein REVEILLE 1)
- LOC4324082 (protein REVEILLE 8)
- LOC9266268 (protein REVEILLE 8)
- LOC4339863 (protein REVEILLE 6)
- LOC4342135 (protein REVEILLE 1)
- LOC4344703 (protein LHY)

MapMan bin: RNA biosynthesis > transcriptional regulation > MYB  transcription factor superfamily
Identifier: 15.5.2
Parent bin: RNA biosynthesis > transcriptional regulation
Child terms with annotated genes: RNA biosynthesis > transcriptional regulation > MYB  transcription factor superfamily > transcription factor (MYB) (87); RNA biosynthesis > transcriptional regulation > MYB  transcription factor superfamily > transcription factor (MYB-related) (32); RNA biosynthesis > transcriptional regulation > MYB  transcription factor superfamily > transcription factor (GARP) (38); RNA biosynthesis > transcriptional regulation > MYB  transcription factor superfamily > transcription factor (REVEILLE) (9)
